One subsystem of EMBL GEMs Eubacterium coprostanoligenes ATCC 51222, a genome-scale metabolic model of Eubacterium coprostanoligenes ATCC 51222: 27 reactions and 9 genes.
The model file names no subsystems; reactions are grouped by the subsystem or pathway that their identifiers have in BiGG, VMH, KEGG or MetaCyc, so a group may be only a fragment of its pathway.

reaction | equation | compartment | EC | gene rule | PMID
Calcium / sodium antiporter (1:1) | Calcium [cytosol] + Sodium [periplasm] <-> Sodium [cytosol] + Calcium [periplasm] | several | - | WP_078767727.1 | -
Chloride transport out via proton antiport (2:1) (periplasm) | H+ [cytosol] + 2 Chloride [periplasm] -> 2 Chloride [cytosol] + H+ [periplasm] | several | - | WP_078768650.1 | -
Fe-enterobactin transport via ABC system (periplasm) | ATP [cytosol] + H2O [cytosol] + Fe-enterobactin [periplasm] -> ADP [cytosol] + Fe-enterobactin [cytosol] + H+ [cytosol] + Phosphate [cytosol] | several | 3.6.3.34 | - | -
Fe-enterobactin reduction (Fe(III)-unloading) | 2 Fe-enterobactin + Reduced FMN -> 2 Enterochelin + 2 Fe2+ + FMN + 2 H+ | cytosol | - | - | -
Iron (Fe+2) transport out via proton antiport (periplasm) | Fe2+ [cytosol] + H+ [periplasm] -> H+ [cytosol] + Fe2+ [periplasm] | several | - | WP_078767630.1 | -
Iron (II) transport via ABC system (periplasm) | ATP [cytosol] + H2O [cytosol] + Fe2+ [periplasm] -> ADP [cytosol] + Fe2+ [cytosol] + H+ [cytosol] + Phosphate [cytosol] | several | - | WP_078767870.1 | -
Iron (+2) transport in via permease (no H+) | Fe2+ [periplasm] -> Fe2+ [cytosol] | several | - | WP_078767627.1 | -
Enterochelin transport (secretion periplasm) | Enterochelin [periplasm] + H+ [periplasm] -> H+ [cytosol] + Enterochelin [extracellular space] | several | - | - | -
Magnesium (Mg+2) ABC transporter (ubtake, periplasm) | ATP [cytosol] + H2O [cytosol] + Magnesium [periplasm] -> ADP [cytosol] + H+ [cytosol] + Magnesium [cytosol] + Phosphate [cytosol] | several | 3.6.3.2 | WP_078768816.1 or WP_078769033.1 | -
Ammonia reversible transport (periplasm) | Ammonium [periplasm] <-> Ammonium [cytosol] | several | - | none (spontaneous) | -
Phosphate transport via ABC system (uptake, periplasm) | ATP [cytosol] + H2O [cytosol] + Phosphate [periplasm] -> ADP [cytosol] + H+ [cytosol] + 2 Phosphate [cytosol] | several | 3.6.3.27 | - | -
Salmochelin S4 Fe III transport via ABC system periplasm | ATP [cytosol] + H2O [cytosol] + Salmochelin-S4-Fe-III [periplasm] -> ADP [cytosol] + H+ [cytosol] + Phosphate [cytosol] + Salmochelin-S4-Fe-III [cytosol] | several | - | - | -
Salmochelin S4 Fe III reduction Fe III unloading | Reduced FMN + 2 Salmochelin-S4-Fe-III -> 2 Fe2+ + FMN + 2 H+ + 2 Salmochelin-S4 | cytosol | - | - | -
Salmochelin S4 transport secretion periplasm | H+ [periplasm] + Salmochelin-S4 [periplasm] -> H+ [cytosol] + Salmochelin-S4 [extracellular space] | several | - | - | -
Cadmium (Cd+2) ABC transporter (periplasm) | ATP [cytosol] + Cadmium [cytosol] + H2O [cytosol] -> ADP [cytosol] + H+ [cytosol] + Phosphate [cytosol] + Cadmium [periplasm] | several | 3.6.3.46 | WP_078769072.1 | -
Cadmium (+2) transport in via permease (no H+) | Cadmium [periplasm] -> Cadmium [cytosol] | several | - | WP_078767627.1 | -
Cadmium (Cd+2) transport out via proton antiport (periplasm) | Cadmium [cytosol] + H+ [periplasm] -> H+ [cytosol] + Cadmium [periplasm] | several | - | WP_078767630.1 | -
Cobalt (Co+2) ABC transporter (periplasm) | ATP [cytosol] + Co2+ [cytosol] + H2O [cytosol] -> ADP [cytosol] + H+ [cytosol] + Phosphate [cytosol] + Co2+ [periplasm] | several | - | WP_078769072.1 | -
Cobalt transport in via permease (no H+) | Co2+ [periplasm] -> Co2+ [cytosol] | several | - | WP_078767627.1 | -
Cobalt (Co+2) transport out via proton antiport (periplasm) | Co2+ [cytosol] + H+ [periplasm] -> H+ [cytosol] + Co2+ [periplasm] | several | - | WP_078767630.1 | -
Copper (Cu+2) ABC transporter (periplasm) | ATP [cytosol] + Cu2+ [cytosol] + H2O [cytosol] -> ADP [cytosol] + H+ [cytosol] + Phosphate [cytosol] + Cu2+ [periplasm] | several | 3.6.3.4 | WP_078769072.1 | -
Copper transport in via permease (no H+) | Cu2+ [periplasm] -> Cu2+ [cytosol] | several | - | WP_078767627.1 | -
Manganese (Mn+2) transport out via proton antiport (periplasm) | Mn2+ [cytosol] + H+ [periplasm] -> H+ [cytosol] + Mn2+ [periplasm] | several | - | WP_078767630.1 | -
Manganese transport in via permease (no H+) | Mn2+ [periplasm] -> Mn2+ [cytosol] | several | - | WP_078767627.1 | -
Zinc (Zn+2) ABC transporter, efflux (periplasm) | ATP [cytosol] + H2O [cytosol] + Zinc [cytosol] -> ADP [cytosol] + H+ [cytosol] + Phosphate [cytosol] + Zinc [periplasm] | several | 3.6.3.5 | WP_078768245.1 or WP_078769072.1 | -
Zinc transport in via permease (no H+) | Zinc [periplasm] -> Zinc [cytosol] | several | - | WP_078767627.1 | -
Zinc (Zn+2) transport out via proton antiport (periplasm) | Zinc [cytosol] + H+ [periplasm] -> H+ [cytosol] + Zinc [periplasm] | several | - | WP_078767630.1 | -

Genes: WP_078767727.1, WP_078769072.1, WP_078767630.1, WP_078767627.1, WP_078768650.1, WP_078767870.1, WP_078768816.1, WP_078769033.1, WP_078768245.1

Subsystem: Inorganic Ion Transport and Metabolism